5-phospho-alpha-D-ribose 1-diphosphate biosynthesis in Streptomonospora litoralis

Class: Metabolic intermediate biosynthesis. Proteins placed by automatic annotation (unreviewed entries).

Sub-pathway: 5-phospho-alpha-D-ribose 1-diphosphate from D-ribose 5-phosphate (route I)
Step 1 of 1: ribose-phosphate diphosphokinase (EC 2.7.6.1). Genes: prs (EKD16_20345, A0A4P6Q8L3)
  D-ribose 5-phosphate + ATP = 5-phospho-alpha-D-ribose 1-diphosphate + AMP + H(+) [RHEA:15609]
